Organism: Solanum melongena
Source: PlantRegMap (part 3 of 3)
Method: promoter scan with the factor's binding motif, no further support

Genes with the motif in their promoter, continued:
Sme2.5_02720.1_g00003.1, Sme2.5_02267.1_g00001.1, Sme2.5_10794.1_g00002.1, Sme2.5_01645.1_g00011.1, Sme2.5_10564.1_g00003.1, Sme2.5_17932.1_g00001.1, Sme2.5_01469.1_g00005.1, Sme2.5_23009.1_g00001.1, Sme2.5_06185.1_g00004.1, Sme2.5_15696.1_g00002.1, Sme2.5_07776.1_g00003.1, Sme2.5_01075.1_g00008.1, Sme2.5_25211.1_g00001.1, Sme2.5_01347.1_g00014.1, Sme2.5_08360.1_g00003.1, Sme2.5_00011.1_g00040.1, Sme2.5_01230.1_g00005.1, Sme2.5_00297.1_g00001.1, Sme2.5_00465.1_g00015.1, Sme2.5_20520.1_g00001.1, Sme2.5_01783.1_g00011.1, Sme2.5_00155.1_g00015.1, Sme2.5_16150.1_g00005.1, Sme2.5_06407.1_g00006.1, Sme2.5_07699.1_g00002.1,
Sme2.5_02765.1_g00004.1, Sme2.5_02597.1_g00003.1, Sme2.5_00454.1_g00012.1, Sme2.5_00076.1_g00005.1, Sme2.5_11474.1_g00002.1, Sme2.5_00036.1_g00028.1, Sme2.5_25638.1_g00001.1, Sme2.5_01023.1_g00005.1, Sme2.5_03671.1_g00009.1, Sme2.5_03304.1_g00002.1, Sme2.5_02845.1_g00016.1, Sme2.5_00095.1_g00017.1, Sme2.5_01808.1_g00002.1, Sme2.5_00064.1_g00026.1, Sme2.5_11836.1_g00001.1, Sme2.5_05794.1_g00002.1, Sme2.5_00041.1_g00030.1, Sme2.5_23859.1_g00002.1, Sme2.5_07925.1_g00004.1, Sme2.5_00267.1_g00009.1, Sme2.5_13681.1_g00002.1, Sme2.5_13913.1_g00003.1, Sme2.5_12207.1_g00002.1, Sme2.5_10856.1_g00001.1, Sme2.5_25268.1_g00001.1,
Sme2.5_14127.1_g00001.1, Sme2.5_13376.1_g00001.1, Sme2.5_00349.1_g00006.1, Sme2.5_20911.1_g00001.1, Sme2.5_14004.1_g00001.1, Sme2.5_05232.1_g00001.1, Sme2.5_10649.1_g00005.1, Sme2.5_04042.1_g00001.1, Sme2.5_18713.1_g00001.1, Sme2.5_01894.1_g00008.1, Sme2.5_01745.1_g00006.1, Sme2.5_07892.1_g00006.1, Sme2.5_14938.1_g00001.1, Sme2.5_00068.1_g00026.1, Sme2.5_06589.1_g00002.1, Sme2.5_00672.1_g00002.1, Sme2.5_01431.1_g00006.1, Sme2.5_01236.1_g00010.1, Sme2.5_00331.1_g00011.1, Sme2.5_04922.1_g00002.1, Sme2.5_03864.1_g00001.1, Sme2.5_03493.1_g00006.1, Sme2.5_15289.1_g00002.1, Sme2.5_00175.1_g00018.1, Sme2.5_05872.1_g00004.1,
Sme2.5_00577.1_g00012.1, Sme2.5_06707.1_g00001.1, Sme2.5_09875.1_g00001.1, Sme2.5_07933.1_g00002.1, Sme2.5_00985.1_g00008.1, Sme2.5_17092.1_g00002.1, Sme2.5_03057.1_g00003.1, Sme2.5_00581.1_g00006.1, Sme2.5_00222.1_g00019.1, Sme2.5_18272.1_g00001.1, Sme2.5_17893.1_g00001.1, Sme2.5_12537.1_g00002.1, Sme2.5_03432.1_g00007.1, Sme2.5_07751.1_g00002.1, Sme2.5_02330.1_g00004.1, Sme2.5_03875.1_g00003.1, Sme2.5_21076.1_g00001.1, Sme2.5_04100.1_g00010.1, Sme2.5_01323.1_g00003.1, Sme2.5_06470.1_g00001.1, Sme2.5_01592.1_g00005.1, Sme2.5_14380.1_g00001.1, Sme2.5_18338.1_g00003.1, Sme2.5_05294.1_g00001.1, Sme2.5_01688.1_g00002.1,
Sme2.5_10857.1_g00001.1, Sme2.5_12502.1_g00001.1, Sme2.5_04923.1_g00001.1, Sme2.5_00346.1_g00017.1, Sme2.5_03080.1_g00003.1, Sme2.5_00398.1_g00020.1, Sme2.5_10391.1_g00004.1, Sme2.5_00044.1_g00017.1, Sme2.5_08446.1_g00002.1, Sme2.5_00429.1_g00006.1, Sme2.5_03788.1_g00004.1, Sme2.5_00511.1_g00009.1, Sme2.5_00155.1_g00016.1, Sme2.5_00418.1_g00002.1, Sme2.5_03121.1_g00005.1, Sme2.5_26993.1_g00001.1, Sme2.5_13144.1_g00001.1, Sme2.5_04011.1_g00001.1, Sme2.5_00446.1_g00025.1, Sme2.5_00080.1_g00002.1, Sme2.5_03049.1_g00001.1, Sme2.5_01301.1_g00002.1, Sme2.5_01058.1_g00012.1, Sme2.5_03139.1_g00001.1, Sme2.5_12267.1_g00004.1,
Sme2.5_13888.1_g00001.1, Sme2.5_00806.1_g00006.1, Sme2.5_01937.1_g00012.1, Sme2.5_02791.1_g00003.1, Sme2.5_01971.1_g00005.1, Sme2.5_06347.1_g00004.1, Sme2.5_07371.1_g00001.1, Sme2.5_10508.1_g00002.1, Sme2.5_00468.1_g00023.1, Sme2.5_00556.1_g00010.1, Sme2.5_02093.1_g00005.1, Sme2.5_01362.1_g00001.1, Sme2.5_06438.1_g00006.1, Sme2.5_10140.1_g00003.1, Sme2.5_26445.1_g00001.1, Sme2.5_06933.1_g00001.1, Sme2.5_00008.1_g00029.1, Sme2.5_07677.1_g00001.1, Sme2.5_06345.1_g00002.1, Sme2.5_05193.1_g00007.1, Sme2.5_09380.1_g00001.1, Sme2.5_14346.1_g00002.1, Sme2.5_20114.1_g00001.1, Sme2.5_09785.1_g00003.1, Sme2.5_12874.1_g00001.1,
Sme2.5_01010.1_g00009.1, Sme2.5_10067.1_g00003.1, Sme2.5_03157.1_g00004.1, Sme2.5_13886.1_g00001.1, Sme2.5_04191.1_g00004.1, Sme2.5_00758.1_g00010.1, Sme2.5_01183.1_g00013.1, Sme2.5_02915.1_g00001.1, Sme2.5_00647.1_g00005.1, Sme2.5_00235.1_g00006.1, Sme2.5_15076.1_g00001.1, Sme2.5_02611.1_g00006.1, Sme2.5_12479.1_g00003.1, Sme2.5_06234.1_g00002.1, Sme2.5_11929.1_g00002.1, Sme2.5_01164.1_g00005.1, Sme2.5_00319.1_g00010.1, Sme2.5_05878.1_g00005.1, Sme2.5_30726.1_g00001.1, Sme2.5_08660.1_g00001.1, Sme2.5_01283.1_g00004.1, Sme2.5_07605.1_g00003.1, Sme2.5_03661.1_g00007.1, Sme2.5_11375.1_g00001.1, Sme2.5_00363.1_g00005.1,
Sme2.5_01596.1_g00006.1, Sme2.5_00720.1_g00003.1, Sme2.5_24245.1_g00002.1, Sme2.5_13156.1_g00003.1, Sme2.5_00973.1_g00004.1, Sme2.5_01499.1_g00003.1, Sme2.5_00713.1_g00001.1, Sme2.5_03193.1_g00001.1, Sme2.5_07085.1_g00003.1, Sme2.5_00735.1_g00015.1, Sme2.5_03689.1_g00006.1, Sme2.5_03768.1_g00005.1, Sme2.5_13773.1_g00002.1, Sme2.5_03019.1_g00004.1, Sme2.5_17216.1_g00002.1, Sme2.5_02268.1_g00012.1, Sme2.5_00217.1_g00010.1, Sme2.5_18397.1_g00001.1, Sme2.5_01453.1_g00003.1, Sme2.5_05899.1_g00005.1, Sme2.5_02524.1_g00006.1, Sme2.5_01376.1_g00005.1, Sme2.5_14985.1_g00001.1, Sme2.5_23859.1_g00001.1, Sme2.5_03997.1_g00008.1,
Sme2.5_05858.1_g00003.1, Sme2.5_03157.1_g00008.1, Sme2.5_01892.1_g00006.1, Sme2.5_15058.1_g00001.1, Sme2.5_00220.1_g00010.1, Sme2.5_00292.1_g00007.1, Sme2.5_14565.1_g00001.1, Sme2.5_03760.1_g00004.1, Sme2.5_04014.1_g00001.1, Sme2.5_05379.1_g00004.1, Sme2.5_00217.1_g00011.1, Sme2.5_16735.1_g00001.1, Sme2.5_02375.1_g00001.1, Sme2.5_08973.1_g00005.1, Sme2.5_03362.1_g00003.1, Sme2.5_01385.1_g00006.1, Sme2.5_03927.1_g00002.1, Sme2.5_03367.1_g00001.1, Sme2.5_06558.1_g00001.1, Sme2.5_06361.1_g00003.1, Sme2.5_08713.1_g00001.1, Sme2.5_24080.1_g00001.1, Sme2.5_04757.1_g00002.1, Sme2.5_00926.1_g00006.1, Sme2.5_12156.1_g00002.1,
Sme2.5_06583.1_g00004.1, Sme2.5_01628.1_g00013.1, Sme2.5_10087.1_g00002.1, Sme2.5_00014.1_g00015.1, Sme2.5_05934.1_g00003.1, Sme2.5_01494.1_g00008.1, Sme2.5_04898.1_g00003.1, Sme2.5_02465.1_g00008.1, Sme2.5_05103.1_g00004.1, Sme2.5_04145.1_g00001.1, Sme2.5_02990.1_g00002.1, Sme2.5_01833.1_g00006.1, Sme2.5_05984.1_g00003.1, Sme2.5_11585.1_g00001.1, Sme2.5_04084.1_g00001.1, Sme2.5_06293.1_g00008.1, Sme2.5_01351.1_g00006.1, Sme2.5_01917.1_g00001.1, Sme2.5_01351.1_g00009.1, Sme2.5_15698.1_g00002.1, Sme2.5_12699.1_g00003.1, Sme2.5_00255.1_g00015.1, Sme2.5_16737.1_g00001.1, Sme2.5_05785.1_g00003.1, Sme2.5_05841.1_g00001.1,
Sme2.5_03231.1_g00008.1, Sme2.5_00090.1_g00008.1, Sme2.5_01222.1_g00007.1, Sme2.5_14507.1_g00002.1, Sme2.5_20448.1_g00001.1, Sme2.5_09347.1_g00002.1, Sme2.5_17057.1_g00001.1, Sme2.5_07259.1_g00004.1, Sme2.5_05651.1_g00002.1, Sme2.5_09381.1_g00001.1, Sme2.5_00941.1_g00004.1, Sme2.5_03517.1_g00007.1, Sme2.5_11995.1_g00002.1, Sme2.5_04796.1_g00005.1, Sme2.5_03678.1_g00015.1, Sme2.5_23448.1_g00001.1, Sme2.5_07709.1_g00004.1, Sme2.5_12086.1_g00001.1, Sme2.5_03827.1_g00004.1, Sme2.5_03875.1_g00004.1, Sme2.5_03935.1_g00004.1, Sme2.5_02577.1_g00008.1, Sme2.5_25947.1_g00001.1, Sme2.5_02198.1_g00007.1, Sme2.5_08368.1_g00003.1,
Sme2.5_00683.1_g00012.1, Sme2.5_07686.1_g00002.1, Sme2.5_12910.1_g00002.1, Sme2.5_01284.1_g00008.1, Sme2.5_00043.1_g00004.1, Sme2.5_00954.1_g00007.1, Sme2.5_01897.1_g00007.1, Sme2.5_04043.1_g00003.1, Sme2.5_05296.1_g00003.1, Sme2.5_05946.1_g00002.1, Sme2.5_00678.1_g00005.1, Sme2.5_00157.1_g00002.1, Sme2.5_10525.1_g00004.1, Sme2.5_03727.1_g00005.1, Sme2.5_02432.1_g00005.1, Sme2.5_00579.1_g00002.1, Sme2.5_17529.1_g00001.1, Sme2.5_15530.1_g00001.1, Sme2.5_00226.1_g00026.1, Sme2.5_00589.1_g00008.1, Sme2.5_00779.1_g00013.1, Sme2.5_00397.1_g00001.1, Sme2.5_00499.1_g00022.1, Sme2.5_01839.1_g00002.1, Sme2.5_05937.1_g00001.1,
Sme2.5_04356.1_g00003.1, Sme2.5_00432.1_g00006.1, Sme2.5_00972.1_g00005.1, Sme2.5_02470.1_g00007.1, Sme2.5_14131.1_g00001.1, Sme2.5_29132.1_g00001.1, Sme2.5_09103.1_g00002.1, Sme2.5_10667.1_g00001.1, Sme2.5_09765.1_g00007.1, Sme2.5_04219.1_g00003.1, Sme2.5_04994.1_g00005.1, Sme2.5_10857.1_g00003.1, Sme2.5_00011.1_g00015.1, Sme2.5_06756.1_g00007.1, Sme2.5_08324.1_g00002.1, Sme2.5_06482.1_g00002.1, Sme2.5_31741.1_g00001.1, Sme2.5_00084.1_g00007.1, Sme2.5_06720.1_g00001.1, Sme2.5_02233.1_g00010.1, Sme2.5_04081.1_g00001.1, Sme2.5_05015.1_g00006.1, Sme2.5_00068.1_g00032.1, Sme2.5_03053.1_g00006.1, Sme2.5_02837.1_g00011.1,
Sme2.5_01798.1_g00013.1, Sme2.5_12823.1_g00001.1, Sme2.5_06715.1_g00003.1, Sme2.5_14444.1_g00002.1, Sme2.5_08149.1_g00003.1, Sme2.5_01801.1_g00013.1, Sme2.5_04405.1_g00001.1, Sme2.5_02845.1_g00012.1, Sme2.5_06209.1_g00002.1, Sme2.5_00458.1_g00020.1, Sme2.5_00846.1_g00008.1, Sme2.5_06555.1_g00004.1, Sme2.5_02355.1_g00005.1, Sme2.5_01981.1_g00015.1, Sme2.5_05139.1_g00004.1, Sme2.5_06062.1_g00001.1, Sme2.5_00505.1_g00001.1, Sme2.5_10561.1_g00004.1, Sme2.5_03955.1_g00003.1, Sme2.5_02141.1_g00004.1, Sme2.5_01176.1_g00013.1, Sme2.5_00351.1_g00006.1, Sme2.5_01694.1_g00011.1, Sme2.5_00272.1_g00009.1, Sme2.5_02826.1_g00005.1,
Sme2.5_06105.1_g00005.1, Sme2.5_05019.1_g00002.1, Sme2.5_01524.1_g00006.1, Sme2.5_00120.1_g00002.1, Sme2.5_16806.1_g00001.1, Sme2.5_12966.1_g00002.1, Sme2.5_22045.1_g00002.1, Sme2.5_04477.1_g00003.1, Sme2.5_04120.1_g00002.1, Sme2.5_05265.1_g00005.1, Sme2.5_02428.1_g00004.1, Sme2.5_24680.1_g00001.1, Sme2.5_04099.1_g00006.1, Sme2.5_04498.1_g00004.1, Sme2.5_11971.1_g00001.1, Sme2.5_02478.1_g00003.1, Sme2.5_07561.1_g00003.1, Sme2.5_01193.1_g00010.1, Sme2.5_14087.1_g00001.1, Sme2.5_00412.1_g00014.1, Sme2.5_30741.1_g00001.1, Sme2.5_32754.1_g00001.1, Sme2.5_05376.1_g00010.1, Sme2.5_18769.1_g00001.1, Sme2.5_03271.1_g00002.1,
Sme2.5_00100.1_g00007.1, Sme2.5_03877.1_g00004.1, Sme2.5_02831.1_g00011.1, Sme2.5_20280.1_g00001.1, Sme2.5_27944.1_g00001.1, Sme2.5_28084.1_g00001.1, Sme2.5_04299.1_g00002.1, Sme2.5_01027.1_g00008.1, Sme2.5_02310.1_g00001.1, Sme2.5_21476.1_g00002.1, Sme2.5_25220.1_g00001.1, Sme2.5_04880.1_g00001.1, Sme2.5_01140.1_g00011.1, Sme2.5_00336.1_g00005.1, Sme2.5_03411.1_g00007.1, Sme2.5_03053.1_g00005.1, Sme2.5_01364.1_g00001.1, Sme2.5_02192.1_g00002.1, Sme2.5_00049.1_g00008.1, Sme2.5_05788.1_g00004.1, Sme2.5_03463.1_g00013.1, Sme2.5_00021.1_g00023.1, Sme2.5_00245.1_g00007.1, Sme2.5_01791.1_g00004.1, Sme2.5_11603.1_g00002.1,
Sme2.5_00016.1_g00021.1, Sme2.5_00183.1_g00016.1, Sme2.5_00173.1_g00011.1, Sme2.5_02499.1_g00003.1, Sme2.5_01339.1_g00006.1, Sme2.5_08118.1_g00002.1, Sme2.5_01800.1_g00001.1, Sme2.5_00110.1_g00009.1, Sme2.5_01150.1_g00006.1, Sme2.5_00639.1_g00010.1, Sme2.5_02336.1_g00003.1, Sme2.5_02081.1_g00013.1, Sme2.5_00761.1_g00013.1, Sme2.5_03047.1_g00005.1, Sme2.5_04364.1_g00001.1, Sme2.5_01592.1_g00002.1, Sme2.5_06633.1_g00004.1, Sme2.5_06893.1_g00003.1, Sme2.5_00299.1_g00005.1, Sme2.5_11101.1_g00002.1, Sme2.5_07741.1_g00005.1, Sme2.5_05618.1_g00001.1, Sme2.5_06553.1_g00002.1, Sme2.5_01906.1_g00002.1, Sme2.5_08043.1_g00001.1,
Sme2.5_00119.1_g00009.1, Sme2.5_00082.1_g00023.1, Sme2.5_05946.1_g00006.1, Sme2.5_13675.1_g00001.1, Sme2.5_09913.1_g00001.1, Sme2.5_00358.1_g00016.1, Sme2.5_00034.1_g00020.1, Sme2.5_01834.1_g00004.1, Sme2.5_00862.1_g00011.1, Sme2.5_13388.1_g00001.1, Sme2.5_18814.1_g00001.1, Sme2.5_09598.1_g00001.1, Sme2.5_07069.1_g00004.1, Sme2.5_00559.1_g00002.1, Sme2.5_22830.1_g00001.1, Sme2.5_12383.1_g00001.1, Sme2.5_04661.1_g00003.1, Sme2.5_02825.1_g00008.1, Sme2.5_04243.1_g00003.1, Sme2.5_03190.1_g00003.1, Sme2.5_11037.1_g00001.1, Sme2.5_02273.1_g00009.1, Sme2.5_08046.1_g00001.1, Sme2.5_03209.1_g00007.1, Sme2.5_11787.1_g00002.1,
Sme2.5_09326.1_g00001.1, Sme2.5_00006.1_g00043.1, Sme2.5_00585.1_g00005.1, Sme2.5_13287.1_g00002.1, Sme2.5_15407.1_g00002.1, Sme2.5_12031.1_g00004.1, Sme2.5_05960.1_g00003.1, Sme2.5_17471.1_g00002.1, Sme2.5_01593.1_g00013.1, Sme2.5_21282.1_g00001.1, Sme2.5_00108.1_g00004.1, Sme2.5_03706.1_g00010.1, Sme2.5_07405.1_g00001.1, Sme2.5_02642.1_g00007.1, Sme2.5_05444.1_g00006.1, Sme2.5_01662.1_g00012.1, Sme2.5_13039.1_g00001.1, Sme2.5_06606.1_g00001.1, Sme2.5_10087.1_g00001.1, Sme2.5_06785.1_g00004.1, Sme2.5_01799.1_g00007.1, Sme2.5_04515.1_g00002.1, Sme2.5_12622.1_g00001.1, Sme2.5_14676.1_g00003.1, Sme2.5_10300.1_g00001.1,
Sme2.5_01346.1_g00010.1, Sme2.5_02318.1_g00005.1, Sme2.5_08814.1_g00003.1, Sme2.5_03653.1_g00001.1, Sme2.5_00514.1_g00015.1, Sme2.5_24195.1_g00001.1, Sme2.5_15447.1_g00001.1, Sme2.5_16723.1_g00001.1, Sme2.5_01624.1_g00002.1, Sme2.5_11167.1_g00001.1, Sme2.5_17137.1_g00001.1, Sme2.5_01957.1_g00004.1, Sme2.5_06965.1_g00002.1, Sme2.5_03349.1_g00005.1, Sme2.5_07018.1_g00011.1, Sme2.5_01702.1_g00004.1, Sme2.5_01098.1_g00009.1, Sme2.5_03136.1_g00002.1, Sme2.5_02006.1_g00007.1, Sme2.5_29522.1_g00001.1, Sme2.5_17137.1_g00002.1, Sme2.5_00230.1_g00006.1, Sme2.5_15107.1_g00001.1, Sme2.5_00342.1_g00007.1, Sme2.5_07948.1_g00001.1,
Sme2.5_02494.1_g00006.1, Sme2.5_01347.1_g00015.1, Sme2.5_09098.1_g00001.1, Sme2.5_01836.1_g00008.1, Sme2.5_02176.1_g00002.1, Sme2.5_09777.1_g00001.1, Sme2.5_33660.1_g00001.1, Sme2.5_00248.1_g00022.1, Sme2.5_10351.1_g00001.1, Sme2.5_00299.1_g00016.1, Sme2.5_02455.1_g00001.1, Sme2.5_00029.1_g00020.1, Sme2.5_00439.1_g00015.1, Sme2.5_04116.1_g00003.1, Sme2.5_15918.1_g00001.1, Sme2.5_00691.1_g00004.1, Sme2.5_00588.1_g00003.1, Sme2.5_00731.1_g00003.1, Sme2.5_00023.1_g00005.1, Sme2.5_03003.1_g00006.1, Sme2.5_07090.1_g00002.1, Sme2.5_09019.1_g00004.1, Sme2.5_01286.1_g00004.1, Sme2.5_02441.1_g00006.1, Sme2.5_01246.1_g00016.1,
Sme2.5_05114.1_g00001.1, Sme2.5_00488.1_g00026.1, Sme2.5_08684.1_g00002.1, Sme2.5_00178.1_g00011.1, Sme2.5_02243.1_g00009.1, Sme2.5_00797.1_g00008.1, Sme2.5_03768.1_g00006.1, Sme2.5_01544.1_g00005.1, Sme2.5_00531.1_g00017.1, Sme2.5_00888.1_g00007.1, Sme2.5_13005.1_g00001.1, Sme2.5_02446.1_g00007.1, Sme2.5_00931.1_g00002.1, Sme2.5_02354.1_g00005.1, Sme2.5_01425.1_g00007.1, Sme2.5_17923.1_g00001.1, Sme2.5_14953.1_g00002.1, Sme2.5_05308.1_g00002.1, Sme2.5_11421.1_g00001.1, Sme2.5_01624.1_g00005.1, Sme2.5_10431.1_g00001.1, Sme2.5_17749.1_g00003.1, Sme2.5_03121.1_g00002.1, Sme2.5_03222.1_g00002.1, Sme2.5_12306.1_g00004.1,
Sme2.5_08520.1_g00003.1, Sme2.5_29122.1_g00001.1, Sme2.5_02539.1_g00002.1, Sme2.5_01636.1_g00010.1, Sme2.5_07320.1_g00003.1, Sme2.5_00132.1_g00005.1, Sme2.5_00478.1_g00009.1, Sme2.5_00381.1_g00008.1, Sme2.5_07592.1_g00004.1, Sme2.5_00328.1_g00012.1, Sme2.5_04329.1_g00003.1, Sme2.5_06542.1_g00001.1, Sme2.5_01674.1_g00009.1, Sme2.5_02398.1_g00004.1, Sme2.5_06538.1_g00003.1, Sme2.5_03615.1_g00005.1, Sme2.5_00022.1_g00011.1, Sme2.5_03397.1_g00005.1, Sme2.5_27733.1_g00001.1, Sme2.5_05410.1_g00007.1, Sme2.5_20603.1_g00001.1, Sme2.5_01071.1_g00011.1, Sme2.5_15516.1_g00002.1, Sme2.5_00061.1_g00001.1, Sme2.5_09103.1_g00005.1,
Sme2.5_00296.1_g00008.1, Sme2.5_04458.1_g00004.1, Sme2.5_00237.1_g00007.1, Sme2.5_09898.1_g00002.1, Sme2.5_15670.1_g00003.1, Sme2.5_04709.1_g00007.1, Sme2.5_01825.1_g00003.1, Sme2.5_00057.1_g00025.1, Sme2.5_02519.1_g00002.1, Sme2.5_00228.1_g00002.1, Sme2.5_01554.1_g00008.1, Sme2.5_04204.1_g00007.1, Sme2.5_05211.1_g00004.1, Sme2.5_05992.1_g00002.1, Sme2.5_06542.1_g00002.1, Sme2.5_00182.1_g00029.1, Sme2.5_06882.1_g00002.1, Sme2.5_00284.1_g00010.1, Sme2.5_13537.1_g00002.1, Sme2.5_02937.1_g00002.1, Sme2.5_00002.1_g00028.1, Sme2.5_00344.1_g00004.1, Sme2.5_14024.1_g00002.1, Sme2.5_22412.1_g00001.1, Sme2.5_19095.1_g00001.1,
Sme2.5_08821.1_g00005.1, Sme2.5_03768.1_g00009.1, Sme2.5_02851.1_g00003.1, Sme2.5_12245.1_g00002.1, Sme2.5_08842.1_g00001.1, Sme2.5_01050.1_g00003.1, Sme2.5_03126.1_g00003.1, Sme2.5_06615.1_g00001.1, Sme2.5_00271.1_g00014.1, Sme2.5_10847.1_g00002.1, Sme2.5_14358.1_g00001.1, Sme2.5_03915.1_g00004.1, Sme2.5_02276.1_g00005.1, Sme2.5_01584.1_g00009.1, Sme2.5_08713.1_g00006.1, Sme2.5_04052.1_g00007.1, Sme2.5_30625.1_g00001.1, Sme2.5_05602.1_g00002.1, Sme2.5_02117.1_g00004.1, Sme2.5_00359.1_g00003.1, Sme2.5_17418.1_g00001.1, Sme2.5_07026.1_g00001.1, Sme2.5_13273.1_g00002.1, Sme2.5_00049.1_g00013.1, Sme2.5_00605.1_g00006.1,
Sme2.5_00792.1_g00001.1, Sme2.5_01588.1_g00009.1, Sme2.5_00792.1_g00002.1, Sme2.5_08831.1_g00002.1, Sme2.5_29386.1_g00001.1, Sme2.5_08532.1_g00001.1, Sme2.5_03620.1_g00003.1, Sme2.5_19574.1_g00001.1, Sme2.5_03057.1_g00002.1, Sme2.5_03213.1_g00009.1, Sme2.5_09478.1_g00002.1, Sme2.5_10820.1_g00001.1, Sme2.5_00017.1_g00030.1, Sme2.5_02834.1_g00003.1, Sme2.5_00128.1_g00006.1, Sme2.5_01533.1_g00001.1, Sme2.5_02589.1_g00003.1, Sme2.5_04764.1_g00002.1, Sme2.5_01024.1_g00005.1, Sme2.5_30403.1_g00001.1, Sme2.5_09860.1_g00002.1, Sme2.5_00058.1_g00022.1, Sme2.5_01798.1_g00014.1, Sme2.5_23781.1_g00001.1, Sme2.5_22269.1_g00001.1,
Sme2.5_00676.1_g00011.1, Sme2.5_01002.1_g00004.1, Sme2.5_30953.1_g00001.1, Sme2.5_28950.1_g00001.1, Sme2.5_12713.1_g00001.1, Sme2.5_09759.1_g00002.1, Sme2.5_01249.1_g00003.1, Sme2.5_14068.1_g00001.1, Sme2.5_00698.1_g00002.1, Sme2.5_02788.1_g00003.1, Sme2.5_01230.1_g00006.1, Sme2.5_00119.1_g00004.1, Sme2.5_03042.1_g00006.1, Sme2.5_00549.1_g00010.1, Sme2.5_03329.1_g00006.1, Sme2.5_22505.1_g00001.1, Sme2.5_01944.1_g00009.1, Sme2.5_05588.1_g00005.1, Sme2.5_01083.1_g00002.1, Sme2.5_03229.1_g00003.1, Sme2.5_16525.1_g00002.1, Sme2.5_01216.1_g00018.1, Sme2.5_13094.1_g00001.1, Sme2.5_10635.1_g00001.1, Sme2.5_03474.1_g00005.1,
Sme2.5_00132.1_g00002.1, Sme2.5_00842.1_g00001.1, Sme2.5_00543.1_g00007.1, Sme2.5_02407.1_g00003.1, Sme2.5_01370.1_g00001.1, Sme2.5_05704.1_g00001.1, Sme2.5_02119.1_g00001.1, Sme2.5_06307.1_g00008.1, Sme2.5_10835.1_g00003.1, Sme2.5_01666.1_g00002.1, Sme2.5_04810.1_g00004.1, Sme2.5_08564.1_g00003.1, Sme2.5_01445.1_g00019.1, Sme2.5_00273.1_g00006.1, Sme2.5_02078.1_g00006.1, Sme2.5_03489.1_g00014.1, Sme2.5_30108.1_g00001.1, Sme2.5_08947.1_g00001.1, Sme2.5_00076.1_g00020.1, Sme2.5_00528.1_g00029.1, Sme2.5_01908.1_g00003.1, Sme2.5_33147.1_g00001.1, Sme2.5_08952.1_g00003.1, Sme2.5_16150.1_g00006.1, Sme2.5_11506.1_g00005.1,
Sme2.5_03222.1_g00001.1, Sme2.5_13913.1_g00004.1, Sme2.5_06578.1_g00002.1, Sme2.5_06779.1_g00002.1, Sme2.5_00029.1_g00037.1, Sme2.5_21994.1_g00002.1, Sme2.5_00109.1_g00019.1, Sme2.5_00247.1_g00010.1, Sme2.5_00310.1_g00004.1, Sme2.5_08253.1_g00002.1, Sme2.5_03265.1_g00001.1, Sme2.5_02054.1_g00005.1, Sme2.5_00154.1_g00009.1, Sme2.5_04060.1_g00005.1, Sme2.5_21255.1_g00001.1, Sme2.5_02946.1_g00003.1, Sme2.5_00310.1_g00008.1, Sme2.5_05052.1_g00001.1, Sme2.5_00497.1_g00005.1, Sme2.5_04759.1_g00002.1, Sme2.5_11202.1_g00001.1, Sme2.5_00162.1_g00008.1, Sme2.5_00191.1_g00013.1, Sme2.5_01096.1_g00010.1, Sme2.5_02022.1_g00002.1,
Sme2.5_00050.1_g00008.1, Sme2.5_00060.1_g00002.1, Sme2.5_01679.1_g00004.1, Sme2.5_03995.1_g00001.1, Sme2.5_10233.1_g00002.1, Sme2.5_04235.1_g00007.1, Sme2.5_11583.1_g00001.1, Sme2.5_01709.1_g00009.1, Sme2.5_05937.1_g00002.1, Sme2.5_00143.1_g00001.1, Sme2.5_05152.1_g00004.1, Sme2.5_00347.1_g00007.1, Sme2.5_24630.1_g00001.1, Sme2.5_10294.1_g00001.1, Sme2.5_02042.1_g00006.1, Sme2.5_00788.1_g00002.1, Sme2.5_01721.1_g00008.1, Sme2.5_06260.1_g00004.1, Sme2.5_24343.1_g00001.1, Sme2.5_00001.1_g00030.1, Sme2.5_13458.1_g00001.1, Sme2.5_02450.1_g00003.1, Sme2.5_05172.1_g00009.1, Sme2.5_11520.1_g00002.1, Sme2.5_01455.1_g00013.1,
Sme2.5_10796.1_g00001.1, Sme2.5_06412.1_g00004.1, Sme2.5_00396.1_g00002.1, Sme2.5_00173.1_g00015.1, Sme2.5_03842.1_g00005.1, Sme2.5_00245.1_g00002.1, Sme2.5_01465.1_g00010.1, Sme2.5_03972.1_g00002.1, Sme2.5_00590.1_g00001.1, Sme2.5_02346.1_g00003.1, Sme2.5_14211.1_g00001.1, Sme2.5_14486.1_g00001.1, Sme2.5_01768.1_g00007.1, Sme2.5_02282.1_g00001.1, Sme2.5_03242.1_g00011.1, Sme2.5_02007.1_g00001.1, Sme2.5_00621.1_g00010.1, Sme2.5_03244.1_g00009.1, Sme2.5_05034.1_g00003.1, Sme2.5_00011.1_g00024.1, Sme2.5_00748.1_g00010.1, Sme2.5_03480.1_g00002.1, Sme2.5_00068.1_g00033.1, Sme2.5_18138.1_g00001.1, Sme2.5_04705.1_g00002.1,
Sme2.5_05502.1_g00003.1, Sme2.5_07179.1_g00005.1, Sme2.5_00813.1_g00006.1, Sme2.5_02735.1_g00006.1, Sme2.5_00275.1_g00004.1, Sme2.5_00752.1_g00011.1, Sme2.5_11376.1_g00003.1, Sme2.5_02953.1_g00004.1, Sme2.5_00014.1_g00016.1, Sme2.5_08144.1_g00007.1, Sme2.5_01897.1_g00009.1, Sme2.5_03408.1_g00003.1, Sme2.5_26142.1_g00001.1, Sme2.5_04294.1_g00001.1, Sme2.5_00496.1_g00002.1, Sme2.5_15600.1_g00001.1, Sme2.5_00502.1_g00001.1, Sme2.5_08410.1_g00001.1, Sme2.5_00094.1_g00001.1, Sme2.5_00018.1_g00024.1, Sme2.5_01439.1_g00004.1, Sme2.5_00112.1_g00002.1, Sme2.5_08604.1_g00002.1, Sme2.5_21751.1_g00001.1, Sme2.5_05467.1_g00003.1,
Sme2.5_06874.1_g00005.1, Sme2.5_08821.1_g00009.1, Sme2.5_07745.1_g00004.1, Sme2.5_01245.1_g00008.1, Sme2.5_01294.1_g00001.1, Sme2.5_04759.1_g00009.1, Sme2.5_16362.1_g00001.1, Sme2.5_00129.1_g00010.1, Sme2.5_07712.1_g00002.1, Sme2.5_02113.1_g00003.1, Sme2.5_06385.1_g00006.1, Sme2.5_01524.1_g00007.1, Sme2.5_06182.1_g00003.1, Sme2.5_01894.1_g00010.1, Sme2.5_00316.1_g00015.1, Sme2.5_26220.1_g00001.1, Sme2.5_08831.1_g00003.1, Sme2.5_04914.1_g00011.1, Sme2.5_00323.1_g00003.1, Sme2.5_01597.1_g00011.1, Sme2.5_03098.1_g00007.1, Sme2.5_00790.1_g00009.1, Sme2.5_00075.1_g00002.1, Sme2.5_01681.1_g00018.1, Sme2.5_07524.1_g00002.1,
Sme2.5_03022.1_g00002.1, Sme2.5_01162.1_g00010.1, Sme2.5_16150.1_g00007.1, Sme2.5_01855.1_g00002.1, Sme2.5_26557.1_g00001.1, Sme2.5_05806.1_g00002.1, Sme2.5_18776.1_g00001.1, Sme2.5_00654.1_g00018.1, Sme2.5_00104.1_g00001.1, Sme2.5_08599.1_g00001.1, Sme2.5_00121.1_g00006.1, Sme2.5_03412.1_g00002.1, Sme2.5_13831.1_g00002.1, Sme2.5_01080.1_g00003.1, Sme2.5_00108.1_g00016.1, Sme2.5_09793.1_g00004.1, Sme2.5_11068.1_g00001.1, Sme2.5_08746.1_g00001.1, Sme2.5_10857.1_g00002.1, Sme2.5_03089.1_g00003.1, Sme2.5_13248.1_g00001.1, Sme2.5_00888.1_g00002.1, Sme2.5_22369.1_g00001.1, Sme2.5_00449.1_g00010.1, Sme2.5_00893.1_g00012.1,
Sme2.5_00156.1_g00020.1, Sme2.5_27934.1_g00001.1, Sme2.5_05247.1_g00010.1, Sme2.5_02496.1_g00006.1, Sme2.5_05592.1_g00004.1, Sme2.5_02393.1_g00004.1, Sme2.5_01096.1_g00014.1, Sme2.5_08681.1_g00003.1, Sme2.5_02132.1_g00009.1, Sme2.5_26076.1_g00001.1, Sme2.5_04213.1_g00001.1, Sme2.5_01261.1_g00002.1, Sme2.5_05081.1_g00003.1, Sme2.5_00382.1_g00008.1, Sme2.5_00622.1_g00032.1, Sme2.5_08519.1_g00006.1, Sme2.5_15198.1_g00003.1, Sme2.5_05052.1_g00002.1, Sme2.5_00018.1_g00014.1, Sme2.5_07256.1_g00001.1, Sme2.5_00388.1_g00016.1, Sme2.5_08739.1_g00003.1, Sme2.5_02053.1_g00004.1, Sme2.5_02450.1_g00002.1, Sme2.5_00018.1_g00020.1,
Sme2.5_00714.1_g00013.1, Sme2.5_18094.1_g00001.1, Sme2.5_03884.1_g00003.1, Sme2.5_01753.1_g00002.1, Sme2.5_25218.1_g00001.1, Sme2.5_10672.1_g00001.1, Sme2.5_26253.1_g00001.1, Sme2.5_01584.1_g00006.1, Sme2.5_00631.1_g00003.1, Sme2.5_18840.1_g00001.1, Sme2.5_09820.1_g00002.1, Sme2.5_00944.1_g00003.1, Sme2.5_04101.1_g00006.1, Sme2.5_18568.1_g00002.1, Sme2.5_31641.1_g00001.1, Sme2.5_10737.1_g00001.1, Sme2.5_13789.1_g00002.1, Sme2.5_04312.1_g00005.1, Sme2.5_04655.1_g00005.1, Sme2.5_09815.1_g00001.1, Sme2.5_00903.1_g00002.1, Sme2.5_01846.1_g00003.1, Sme2.5_03228.1_g00003.1, Sme2.5_00685.1_g00006.1, Sme2.5_00062.1_g00009.1,
Sme2.5_00968.1_g00004.1, Sme2.5_00407.1_g00016.1, Sme2.5_02330.1_g00010.1, Sme2.5_22130.1_g00001.1, Sme2.5_01366.1_g00008.1, Sme2.5_07093.1_g00002.1, Sme2.5_02823.1_g00006.1, Sme2.5_12314.1_g00001.1, Sme2.5_05115.1_g00003.1, Sme2.5_02594.1_g00004.1, Sme2.5_09638.1_g00002.1, Sme2.5_00944.1_g00002.1, Sme2.5_00748.1_g00012.1, Sme2.5_05808.1_g00002.1, Sme2.5_10044.1_g00002.1, Sme2.5_10750.1_g00001.1, Sme2.5_11811.1_g00001.1, Sme2.5_11335.1_g00001.1, Sme2.5_03882.1_g00003.1, Sme2.5_00190.1_g00015.1, Sme2.5_23335.1_g00002.1, Sme2.5_06354.1_g00003.1, Sme2.5_06802.1_g00002.1, Sme2.5_03408.1_g00004.1, Sme2.5_02916.1_g00001.1,
Sme2.5_00296.1_g00002.1, Sme2.5_06311.1_g00002.1, Sme2.5_03755.1_g00005.1, Sme2.5_04421.1_g00001.1, Sme2.5_08291.1_g00005.1, Sme2.5_08840.1_g00004.1, Sme2.5_01916.1_g00004.1, Sme2.5_00003.1_g00058.1, Sme2.5_30341.1_g00001.1, Sme2.5_05858.1_g00004.1, Sme2.5_09013.1_g00003.1, Sme2.5_04450.1_g00001.1, Sme2.5_17554.1_g00002.1, Sme2.5_06002.1_g00003.1, Sme2.5_01824.1_g00006.1, Sme2.5_09901.1_g00003.1, Sme2.5_10903.1_g00002.1, Sme2.5_03383.1_g00006.1, Sme2.5_01741.1_g00004.1, Sme2.5_00776.1_g00004.1, Sme2.5_00145.1_g00011.1, Sme2.5_00081.1_g00007.1, Sme2.5_04836.1_g00002.1, Sme2.5_02311.1_g00005.1, Sme2.5_00159.1_g00007.1,
Sme2.5_10198.1_g00001.1, Sme2.5_02759.1_g00005.1, Sme2.5_08554.1_g00001.1, Sme2.5_20394.1_g00001.1, Sme2.5_02134.1_g00005.1, Sme2.5_01076.1_g00003.1, Sme2.5_00002.1_g00025.1, Sme2.5_07309.1_g00005.1, Sme2.5_16936.1_g00001.1, Sme2.5_03033.1_g00007.1, Sme2.5_11881.1_g00001.1, Sme2.5_04781.1_g00002.1, Sme2.5_02088.1_g00004.1, Sme2.5_11257.1_g00001.1, Sme2.5_02298.1_g00009.1, Sme2.5_08392.1_g00004.1, Sme2.5_01126.1_g00001.1, Sme2.5_02233.1_g00011.1, Sme2.5_10504.1_g00004.1, Sme2.5_09887.1_g00002.1, Sme2.5_02333.1_g00002.1, Sme2.5_00123.1_g00005.1, Sme2.5_00100.1_g00016.1, Sme2.5_05899.1_g00004.1, Sme2.5_06404.1_g00001.1,
Sme2.5_00511.1_g00010.1, Sme2.5_06331.1_g00001.1, Sme2.5_05733.1_g00006.1, Sme2.5_07562.1_g00002.1, Sme2.5_01524.1_g00002.1, Sme2.5_04555.1_g00004.1, Sme2.5_02790.1_g00005.1, Sme2.5_01603.1_g00002.1, Sme2.5_17853.1_g00001.1, Sme2.5_15300.1_g00001.1, Sme2.5_03645.1_g00005.1, Sme2.5_00641.1_g00003.1, Sme2.5_00279.1_g00006.1, Sme2.5_05642.1_g00003.1, Sme2.5_03297.1_g00007.1, Sme2.5_13498.1_g00001.1, Sme2.5_21270.1_g00002.1, Sme2.5_07484.1_g00002.1, Sme2.5_01115.1_g00009.1, Sme2.5_05640.1_g00003.1, Sme2.5_12245.1_g00001.1, Sme2.5_13504.1_g00002.1, Sme2.5_07925.1_g00001.1, Sme2.5_01829.1_g00005.1, Sme2.5_05594.1_g00003.1,
Sme2.5_00190.1_g00005.1, Sme2.5_00310.1_g00005.1, Sme2.5_02650.1_g00004.1, Sme2.5_08363.1_g00001.1, Sme2.5_07296.1_g00002.1, Sme2.5_02876.1_g00009.1, Sme2.5_03671.1_g00001.1, Sme2.5_03996.1_g00006.1, Sme2.5_00825.1_g00002.1, Sme2.5_02437.1_g00003.1, Sme2.5_13943.1_g00001.1, Sme2.5_05079.1_g00003.1, Sme2.5_01040.1_g00009.1, Sme2.5_00565.1_g00005.1, Sme2.5_08179.1_g00001.1, Sme2.5_06367.1_g00001.1, Sme2.5_09516.1_g00003.1, Sme2.5_00837.1_g00007.1, Sme2.5_05823.1_g00006.1, Sme2.5_01957.1_g00001.1, Sme2.5_01565.1_g00004.1, Sme2.5_01835.1_g00009.1, Sme2.5_05119.1_g00006.1, Sme2.5_05376.1_g00002.1, Sme2.5_00632.1_g00006.1,
Sme2.5_01159.1_g00003.1, Sme2.5_24562.1_g00001.1, Sme2.5_26540.1_g00001.1, Sme2.5_10484.1_g00001.1, Sme2.5_15810.1_g00001.1, Sme2.5_00842.1_g00002.1, Sme2.5_28762.1_g00001.1, Sme2.5_21782.1_g00001.1, Sme2.5_01984.1_g00011.1, Sme2.5_00382.1_g00014.1, Sme2.5_05047.1_g00002.1, Sme2.5_09299.1_g00001.1, Sme2.5_12753.1_g00002.1, Sme2.5_03163.1_g00003.1, Sme2.5_09013.1_g00002.1

Regulon: Sme2.5_08423.1_g00001.1 targets
